Gut microbiome atlas model msp_1350: Peptidoglycan biosynthesis
Organism: unclassified Prevotella (metagenomic species pangenome msp_1350)
8 reactions.
The model file names no subsystems; reactions are grouped by the subsystem or pathway that their identifiers have in BiGG, VMH, KEGG or MetaCyc, so a group may be only a fragment of its pathway.

- ATP + Ala-Ala + UDP-N-acetylmuramoyl-L-alanyl-D-glutamyl-L-lysine => ADP + Phosphate + H+ + UDP-N-acetylmuramoyl-L-alanyl-D-glutamyl-L-lysyl-D-alanyl-D-alanine in the cytosol. UDP-N-acetylmuramoyl-L-alanyl-D-glutamyl-L-lysine:alanyl-D-alanine (EC 6.3.2.10), no gene assigned.
- ATP + Ala-Ala + UDP-N-acetylmuramoyl-L-alanyl-gamma-D-glutamyl-L-lysine => ADP + Phosphate + H+ + UDPMurAc(oyl-L-Ala-D-gamma-Glu-L-Lys-D-Ala-D-Ala) in the cytosol. UDP-N-acetylmuramoyl-L-alanyl-D-glutamyl-L-lysine:alanyl-D-alanine (EC 6.3.2.10), no gene assigned.
- Undecaprenylphosphate + UDPMurAc(oyl-L-Ala-D-gamma-Glu-L-Lys-D-Ala-D-Ala) <=> UMP + MurAc(oyl-L-Ala-D-gamma-Glu-L-Lys-D-Ala-D-Ala)-diphospho- undecaprenol in the cytosol. UDPMurAc(oyl-L-Ala-D-gamma-Glu-L-Lys-D-Ala-D-Ala):undecaprenyl- (EC 2.7.8.13), no gene assigned.
- Undecaprenylphosphate + UDP-N-acetylmuramoyl-L-alanyl-D-glutamyl-6-carboxy-L-lysyl-D-alanyl- D-alanine <=> UMP + Undecaprenyl-diphospho-N-acetylmuramoyl-L-alanyl-D-glutamyl-meso-2-6-diaminopimeloyl-D-alanyl-D-alanine in the cytosol. UDPMurAc(oyl-L-Ala-D-gamma-Glu-L-Lys-D-Ala-D-Ala):undecaprenyl- (EC 2.7.8.13), no gene assigned.
- UDP-N-acetylglucosamine + Undecaprenyl-diphospho-N-acetylmuramoyl-L-alanyl-D-glutamyl-meso-2-6-diaminopimeloyl-D-alanyl-D-alanine <=> UDP + Undecaprenyl-diphospho-N-acetylmuramoyl--N-acetylglucosamine-L-ala-D-glu-meso-2-6-diaminopimeloyl-D-ala-D-ala in the cytosol. UDP-N-acetylglucosamine-N-acetylmuramyl-(pentapeptide)pyrophosphoryl-undecaprenol N-acetylglucosamine transferase (EC 2.4.1.227), no gene assigned.
- UDP-N-acetylglucosamine + MurAc(oyl-L-Ala-D-gamma-Glu-L-Lys-D-Ala-D-Ala)-diphospho- undecaprenol <=> UDP + Undecaprenyl-diphospho-N-acetylmuramoyl-(N-acetylglucosamine)-L-alanyl-gamma-D-glutamyl-L-lysyl-D-alanyl-D-alanine in the cytosol. UDP-N-acetylglucosamine-N-acetylmuramyl-(pentapeptide)pyrophosphoryl-undecaprenol N-acetylglucosamine transferase (EC 2.4.1.227), no gene assigned.
- ATP + NH3 + Undecaprenyl-diphospho-N-acetylmuramoyl-(N-acetylglucosamine)-L-alanyl-gamma-D-glutamyl-L-lysyl-D-alanyl-D-alanine => ADP + Phosphate + H+ + Undecaprenyl-diphospho-N-acetylmuramoyl-(N-acetylglucosamine)-L-alanyl-D-isoglutaminyl-L-lysyl-D-alanyl-D-alanine in the cytosol. Undecaprenyl-diphospho-N-acetylmuramoyl-(N-acetylglucosamine)- (EC 6.3.1.2), no gene assigned.
- H2O + Bactoprenyl diphosphate => Phosphate + H+ + Undecaprenylphosphate in the cytosol. Undecaprenyl-diphosphate phosphohydrolase (EC 3.6.1.27), no gene assigned.